A KEGG organism pathway
Organism: Chryseobacterium shandongense (Prokaryotes > Bacteria > Bacteroidota > Chryseobacterium)
Projected from a reference pathway through KEGG orthologs, so not all of it need apply to this organism.

[Reaction sequence 1 (genes listed for only part of it)]
1. L-Aspartate => 4-Phospho-L-aspartate. ATP + L-Aspartate <=> ADP + 4-Phospho-L-aspartate (R00480, EC 2.7.2.4). Catalysed by aspartate kinase: EG350_14515.
2. 4-Phospho-L-aspartate => L-Aspartate 4-semialdehyde. L-Aspartate 4-semialdehyde + Orthophosphate + NADP+ <=> 4-Phospho-L-aspartate + NADPH + H+ (R02291, EC 1.2.1.11). Catalysed by aspartate-semialdehyde dehydrogenase: EG350_18775.
3. L-Aspartate 4-semialdehyde => (2S,4S)-4-Hydroxy-2,3,4,5-tetrahydrodipicolinate. L-Aspartate 4-semialdehyde + Pyruvate <=> (2S,4S)-4-Hydroxy-2,3,4,5-tetrahydrodipicolinate + H2O (R10147, EC 4.3.3.7). Catalysed by 4-hydroxy-tetrahydrodipicolinate synthase: EG350_04330.
4. (2S,4S)-4-Hydroxy-2,3,4,5-tetrahydrodipicolinate => 2,3,4,5-Tetrahydrodipicolinate. 2,3,4,5-Tetrahydrodipicolinate + NAD+ + H2O <=> (2S,4S)-4-Hydroxy-2,3,4,5-tetrahydrodipicolinate + NADH + H+ (R04198, EC 1.17.1.8). Catalysed by 4-hydroxy-tetrahydrodipicolinate reductase: dapB (EG350_05830). Alternatively: 2,3,4,5-Tetrahydrodipicolinate + NADP+ + H2O <=> (2S,4S)-4-Hydroxy-2,3,4,5-tetrahydrodipicolinate + NADPH + H+ (R04199, EC 1.17.1.8). Catalysed by 4-hydroxy-tetrahydrodipicolinate reductase: dapB.
5. 2,3,4,5-Tetrahydrodipicolinate => N-Succinyl-2-L-amino-6-oxoheptanedioate. Succinyl-CoA + 2,3,4,5-Tetrahydrodipicolinate + H2O <=> CoA + N-Succinyl-2-L-amino-6-oxoheptanedioate (R04365, EC 2.3.1.117). Catalysed by 2,3,4,5-tetrahydropyridine-2,6-dicarboxylate N-succinyltransferase: EG350_10330.
6. N-Succinyl-2-L-amino-6-oxoheptanedioate <=> N-Succinyl-LL-2,6-diaminoheptanedioate. N-Succinyl-LL-2,6-diaminoheptanedioate + 2-Oxoglutarate <=> N-Succinyl-2-L-amino-6-oxoheptanedioate + L-Glutamate (R04475, EC 2.6.1.17). Catalysed by acetylornithine/N-succinyldiaminopimelate aminotransferase: EG350_12255, EG350_15520.
7. N-Succinyl-LL-2,6-diaminoheptanedioate => LL-2,6-Diaminoheptanedioate. Reaction R02734. No gene is listed for this step.
8. LL-2,6-Diaminoheptanedioate <=> meso-2,6-Diaminoheptanedioate (R02735, EC 5.1.1.7). Catalysed by diaminopimelate epimerase: EG350_12410.
9. meso-2,6-Diaminoheptanedioate => L-Lysine. meso-2,6-Diaminoheptanedioate <=> L-Lysine + CO2 (R00451, EC 4.1.1.20). Catalysed by diaminopimelate decarboxylase: EG350_06225, lysA (EG350_19295).

[Further reactions]
meso-2,6-Diaminoheptanedioate => UDP-N-acetylmuramoyl-L-alanyl-gamma-D-glutamyl-meso-2,6-diaminopimelate. ATP + UDP-N-acetylmuramoyl-L-alanyl-D-glutamate + meso-2,6-Diaminoheptanedioate <=> ADP + Orthophosphate + UDP-N-acetylmuramoyl-L-alanyl-gamma-D-glutamyl-meso-2,6-diaminopimelate (R02788, EC 6.3.2.13). Catalysed by UDP-N-acetylmuramoyl-L-alanyl-D-glutamate--2,6-diaminopimelate ligase: EG350_19565.
UDP-N-acetylmuramoyl-L-alanyl-gamma-D-glutamyl-meso-2,6-diaminopimelate => UDP-N-acetylmuramoyl-L-alanyl-D-glutamyl-6-carboxy-L-lysyl-D-alanyl-D-alanine. ATP + UDP-N-acetylmuramoyl-L-alanyl-gamma-D-glutamyl-meso-2,6-diaminopimelate + D-Alanyl-D-alanine <=> ADP + Orthophosphate + UDP-N-acetylmuramoyl-L-alanyl-D-glutamyl-6-carboxy-L-lysyl-D-alanyl-D-alanine (R04617, EC 6.3.2.10). Catalysed by UDP-N-acetylmuramoyl-tripeptide--D-alanyl-D-alanine ligase: murF (EG350_06565).

Name of this pathway: Lysine biosynthesis - Chryseobacterium shandongense
KEGG pathway csha00300
Class: Metabolism > Amino acid metabolism
